L-methionine biosynthesis via salvage pathway in Mergibacter septicus

Class: Amino-acid biosynthesis. Proteins placed by automatic annotation (unreviewed entries).

Sub-pathway: S-methyl-5-thio-alpha-D-ribose 1-phosphate from S-methyl-5'-thioadenosine (hydrolase route)
Step 1 of 2: adenosylhomocysteine nucleosidase (EC 3.2.2.9); methylthioadenosine nucleosidase (EC 3.2.2.16). Genes: mtnN (CEP48_01715, A0A8D4IX15)
  S-methyl-5'-thioadenosine + H2O = 5-(methylsulfanyl)-D-ribose + adenine [RHEA:13617]
  5'-deoxyadenosine + H2O = 5-deoxy-D-ribose + adenine [RHEA:29859]
  S-adenosyl-L-homocysteine + H2O = S-(5-deoxy-D-ribos-5-yl)-L-homocysteine + adenine [RHEA:17805]
